Path2Models BMID000000141934: Pantothenate and CoA biosynthesis
Organism: Candida tropicalis (strain ATCC MYA-3404 / T1)
19 reactions and 18 genes.
The model assigns no subsystems; reactions are grouped by the KEGG pathway of their KEGG reaction, so a group may be only a fragment of its pathway. Arrows are two-way because the pipeline did not curate directions.

- H(+) + 2 pyruvate <-> CO(2) + 2-acetyllactate in the intracellular. pyruvate:pyruvate acetaldehydetransferase (decarboxylating) (EC 2.2.1.6, 4.1.3.18), encoded by ILV6 [CTRG_00181] or ILV2 [CTRG_02411]. KEGG R00006, R00226.
- H(+) + 2-acetyllactate + NADPH <-> NADP(+) + 2,3-dihydroxy-3-methylbutanoate in the intracellular. 2,3-Dihydroxy-3-methylbutanoate:NADP+ oxidoreductase (isomerizing) (EC 1.1.1.86), encoded by ILV5 [CTRG_02949]. KEGG R03051, R04439.
- 2,3-dihydroxy-3-methylbutanoate <-> H2O + 3-methyl-2-oxobutanoate in the intracellular. 2,3-Dihydroxy-3-methylbutanoate hydro-lyase (EC 4.2.1.9), encoded by ILV3 [CTRG_06147]. KEGG R01209, R04441.
- 3-methyl-2-oxobutanoate + L-glutamate <-> L-valine zwitterion + 2-oxoglutarate in the intracellular. L-Valine:2-oxoglutarate aminotransferase (EC 2.6.1.42, 2.6.1.6), encoded by BAT21 [CTRG_01575] or BAT22 [CTRG_06204]. KEGG R01214.
- (6R)-5,10-methylenetetrahydrofolate + H2O + 3-methyl-2-oxobutanoate <-> (6S)-5,6,7,8-tetrahydrofolate + 2-dehydropantoate in the intracellular. 5,10-Methylenetetrahydrofolate:3-methyl-2-oxobutanoate hydroxymethyltransferase (EC 2.1.2.11), encoded by CTRG_04309. KEGG R01226.
- H(+) + NADPH + 2-dehydropantoate <-> NADP(+) + (R)-pantoate in the intracellular. (R)-Pantoate:NADP+ 2-oxidoreductase (EC 1.1.1.169), encoded by CTRG_06122. KEGG R02472.
- H(+) + diphosphate(3-) + AMP + (R)-pantothenate <-> beta-alanine zwitterion + ATP + (R)-pantoate in the intracellular. (R)-Pantoate:beta-alanine ligase (AMP-forming) (EC 6.3.2.1), encoded by PAN6 [CTRG_00841]. KEGG R02473.
- H(+) + L-aspartate(1-) <-> CO(2) + beta-alanine zwitterion in the intracellular. L-aspartate 1-carboxy-lyase (beta-alanine-forming) (EC 4.1.1.11, 4.1.1.15), encoded by CTRG_02202 or CTRG_03472 or GAD1 [CTRG_03478]. KEGG R00489.
- H2O + (R)-pantothenate <-> beta-alanine zwitterion + (R)-pantoate in the intracellular. Pantothenate amidohydrolase (EC 3.5.1.22), encoded by PAN6 [CTRG_00841]. KEGG R02474.
- H(+) + N-[(R)-4-phosphonatopantothenoyl]-L-cysteinate <-> CO(2) + D-pantetheine 4'-phosphate in the intracellular. N-[(R)-4'-Phosphopantothenoyl]-L-cysteine carboxy-lyase (EC 4.1.1.36), encoded by CTRG_00985. KEGG R03269.
- H(+) + D-pantetheine 4'-phosphate + ADP <-> pantetheine + ATP in the intracellular. ATP:pantothenate 4'-phosphotransferase (EC 2.7.1.33, 2.7.1.34), encoded by CTRG_02770. KEGG R02971.
- H(+) + ATP + D-pantetheine 4'-phosphate <-> diphosphate(3-) + 3'-dephospho-CoA(2-) in the intracellular. ATP:pantetheine-4'-phosphate adenylyltransferase (EC 2.7.7.3), encoded by CTRG_02091. KEGG R03035.
- H(+) + CoA + ADP <-> ATP + 3'-dephospho-CoA(2-) in the intracellular. ATP:dephospho-CoA 3'-phosphotransferase (EC 2.7.1.24), encoded by CTRG_06121. KEGG R00130.
- H2O + 3'-dephospho-CoA(2-) <-> 2 H(+) + AMP + D-pantetheine 4'-phosphate in the intracellular. Dephospho-CoA nucleotidohydrolase (EC 3.6.1.9), encoded by CTRG_02091. KEGG R03036.
- H(+) + diphosphate(3-) + AMP + N-[(R)-4-phosphonatopantothenoyl]-L-cysteinate <-> ATP + (R)-4'-phosphopantothenate + L-cysteine zwitterion in the intracellular. (R)-4'-Phosphopantothenate:L-cysteine ligase (EC 6.3.2.5), encoded by CTRG_02452. KEGG R04230.
- (R)-4'-phosphopantothenate + L-cysteine zwitterion + CTP(3-) <-> H(+) + diphosphate(3-) + CMP + N-[(R)-4-phosphonatopantothenoyl]-L-cysteinate in the intracellular. (R)-4'-Phosphopantothenate:L-cysteine ligase (EC 6.3.2.5), encoded by CTRG_02452. KEGG R04231.
- H(+) + N-[(R)-4-phosphonatopantothenoyl]-L-cysteinate + ADP <-> ATP + N-[(R)-pantothenoyl]-L-cysteinate in the intracellular. ATP:pantothenate 4'-phosphotransferase (EC 2.7.1.33), encoded by CTRG_02770. KEGG R04391.
- H(+) + (R)-4'-phosphopantothenate + ADP <-> ATP + (R)-pantothenate in the intracellular. ATP:pantothenate 4'-phosphotransferase (EC 2.7.1.33), encoded by CTRG_02770. KEGG R03018.
- CoA + apo-[acyl-carrier protein] <-> adenosine 3',5'-bisphosphate + holo-[acyl-carrier protein] in the intracellular. CoA:apo-[acyl-carrier-protein] pantetheinephosphotransferase (EC 2.7.8.-, 2.7.8.7), encoded by LYS5 [CTRG_00546]. KEGG R01625.

Genes: BAT21, BAT22, ILV3, ILV6, ILV2, PAN6, CTRG_02202, CTRG_03472, GAD1, CTRG_06121, CTRG_02770, CTRG_00985, CTRG_02452, CTRG_06122, CTRG_04309, ILV5, CTRG_02091, LYS5